MapMan bin: Protein homeostasis > ubiquitin-proteasome system > ubiquitin-fold protein deconjugation > UFM deconjugation
Species: Petunia axillaris
Database: MapMan bin assignment (PLAZA 5.0)
Identifier: 19.2.3.4
Parent bin: Protein homeostasis > ubiquitin-proteasome system > ubiquitin-fold protein deconjugation
Child terms with annotated genes: Protein homeostasis > ubiquitin-proteasome system > ubiquitin-fold protein deconjugation > UFM deconjugation > UFM1-specific protease (1)

Protein homeostasis > ubiquitin-proteasome system > ubiquitin-fold protein deconjugation > UFM deconjugation > UFM1-specific protease (1):
Peaxi162Scf00089g00935
